GMP biosynthesis in Onychorhynchus coronatus

Class: Purine metabolism. Proteins placed by automatic annotation (unreviewed entries).

Sub-pathway: GMP from XMP (L-Gln route)
Step 1 of 1: GMP synthase (glutamine-hydrolyzing) (EC 6.3.5.2). Genes: Gmps (ONYCOR_R11092, A0A7K5ZYQ6)
  XMP + L-glutamine + ATP + H2O = GMP + L-glutamate + AMP + diphosphate + 2 H(+) [RHEA:11680]
